Organism: Tropicibacter oceani YMD87, genome GCF_029958925.1 (Alphaproteobacteria); 10 of 10 orthologous groups of one pathway present.

- PyrB, Asparta (COG0540; Hte carbamoyltransferase, catalytic subunit): QF118_RS04470 (WP_282301448.1, 316 aa)
- PyrC, Dihydroorotase (COG0418; EC 3.5.2.3): QF118_RS14175 (WP_282299697.1, 344 aa)
- AllB, Dihydroorotase (COG0044; EC 3.5.2.3): QF118_RS04450 (WP_282301444.1, 428 aa), QF118_RS10290 (WP_282298975.1, 484 aa)
- PyrD, Dihydroorotate dehydrogenase (COG0167; EC 1.3.5.2): QF118_RS08025 (WP_282302107.1, 352 aa), QF118_RS10270 (WP_282298971.1, 434 aa)
- PyrE, Orotate phosphoribosyltransferase (COG0461; EC 2.4.2.10): QF118_RS14180 (WP_282299698.1, 223 aa)
- PyrF, Orotidine-5'-phosphate decarboxylase (COG0284; EC 4.1.1.23): QF118_RS01070 (WP_282300788.1, 231 aa)
- Adk, Adenylate kinase (COG0563; EC 2.7.4.3): QF118_RS06780 (WP_282301872.1, 215 aa), QF118_RS10550 (WP_282299025.1, 228 aa)
- PyrH, Uridylate kinase (COG0528; EC 2.7.4.22): QF118_RS12725 (WP_282299428.1, 243 aa)
- Ndk, Nucleoside diphosphate kinase (COG0105; EC 2.7.4.6): QF118_RS11130 (WP_282299131.1, 140 aa)
- PyrG, CTP synthase (UTP-ammonia lyase) (COG0504; EC 6.3.4.2): QF118_RS15845 (WP_282300020.1, 547 aa)

Pathway or system: Pyrimidine biosynthesis.
